EMBL GEMs Williamsia sterculiae CPCC 203464: Methionine Metabolism
Organism: Williamsia sterculiae CPCC 203464
16 reactions and 12 genes.
The model file names no subsystems; reactions are grouped by the subsystem or pathway that their identifiers have in BiGG, VMH, KEGG or MetaCyc, so a group may be only a fragment of its pathway.

reaction | equation | compartment | EC | gene rule | PMID
Homoserine O trans acetylase | Acetyl-CoA + L-Homoserine <-> CoA + O Acetyl L homoserine | cytosol | 2.3.1.31 | WP_076477001.1 | -
O acetylhomoserine  thiol  lyase | Hydrogen sulfide + O Acetyl L homoserine -> Acetate + H+ + L-Homocysteine | cytosol | 2.5.1.49 | - | -
Adenosylhomocysteinase | S-Adenosyl-L-homocysteine + H2O <-> Adenosine + L-Homocysteine | cytosol | 3.3.1.1 | WP_076481109.1 | -
Cystathionine beta synthase | L-Homocysteine + L-Serine -> L-Cystathionine + H2O | cytosol | 4.2.1.22 | WP_076476836.1 | -
Cystathionine b-lyase | L-Cystathionine + H2O -> L-Homocysteine + Ammonium + Pyruvate | cytosol | 4.4.1.8 | WP_076476691.1 or WP_076477003.1 | -
Homocysteine S-methyltransferase | S-Adenosyl-L-methionine + L-Homocysteine -> S-Adenosyl-L-homocysteine + H+ + L-Methionine | cytosol | 2.1.1.10 | WP_076475991.1 | -
Cytosine 5 methyltransferase | S-Adenosyl-L-methionine + Cytosine <-> S-Adenosyl-L-homocysteine + H+ + 5-Methylcytosine | cytosol | 2.1.1.37 | - | -
Methionine adenosyltransferase | ATP + H2O + L-Methionine -> S-Adenosyl-L-methionine + Phosphate + Diphosphate | cytosol | 2.5.1.6 | WP_076477762.1 | -
Methionine oxidation (spontaneous) | Hydrogen peroxide + L-Methionine -> H2O + L-Methionine Sulfoxide | cytosol | - | none (spontaneous) | -
L-methionine-S-oxide reductase | L-Methionine Sulfoxide + Reduced thioredoxin -> H2O + L-Methionine + Oxidized thioredoxin | cytosol | 1.8.4.14 | WP_076482697.1 or WP_076482698.1 | -
Methionine oxidation 2 (spontaneous) | Hydrogen peroxide + L-Methionine -> H2O + L-methionine-R-sulfoxide | cytosol | - | none (spontaneous) | -
L-methionine-R-sulfoxide reductase | L-methionine-R-sulfoxide + Reduced thioredoxin -> H2O + L-Methionine + Oxidized thioredoxin | cytosol | 1.8.4.14 | WP_076482697.1 | -
Methionine synthase | 5-Methyltetrahydrofolate + L-Homocysteine -> H+ + L-Methionine + 5,6,7,8-Tetrahydrofolate | cytosol | 2.1.1.13 | WP_076477931.1 | -
Homoserine O-succinyltransferase | L-Homoserine + Succinyl-CoA -> CoA + O-Succinyl-L-homoserine | cytosol | 2.3.1.46 | - | -
O-succinylhomoserine lyase (L-cysteine) | L-Cysteine + O-Succinyl-L-homoserine -> L-Cystathionine + H+ + Succinate | cytosol | 2.5.1.48 | WP_076476317.1 and WP_076476838.1 | -
O succinylhomoserine lyase  elimination   reversible | H2O + O-Succinyl-L-homoserine -> 2-Oxobutanoate + H+ + Ammonium + Succinate | cytosol | 4.2.99.9 | WP_076476317.1 and WP_076476838.1 | -